L-threonine degradation II

Organism: Dokdonia sp. MED134
Source: GCF_000152925Cyc (gene list; steps from MetaCyc) (computationally predicted pathway/genome database)

Identifier: THREONINE-DEG2-PWY
Synonyms: threonine dehydrogenase pathway; TDG pathway
Pathway class: L-threonine Degradation
Part of: superpathway of L-threonine metabolism
Expected taxonomic range: Fungi; Metazoa; Bacteria; Archaea

Reaction steps:
1. L-threonine + NAD+ => L-2-amino-3-oxobutanoate + NADH + H+ (EC 1.1.1.103; THREODEHYD-RXN)
2. L-2-amino-3-oxobutanoate + coenzyme A <=> glycine + acetyl-CoA (EC 2.3.1.29; AKBLIG-RXN)

Genes (1): MED134_RS08990
